Lipoic acid metabolism - Propithecus coquereli (Coquerel's sifaka)
KEGG pathway pcoq00785
Organism: Propithecus coquereli (Coquerel's sifaka) (Eukaryotes > Animals > Mammals > Primates)
Genes are placed on KEGG's reference pathway by orthology. The organism may not use every step.
Class: Metabolism > Metabolism of cofactors and vitamins

Pyruvate oxidation, pyruvate => acetyl-CoA (module M00307, complete in this genome)
Step 1: Pyruvate + Thiamin diphosphate => 2-(alpha-Hydroxyethyl)thiamine diphosphate. Pyruvate + Thiamin diphosphate <=> 2-(alpha-Hydroxyethyl)thiamine diphosphate + CO2 (R00014, EC 1.2.4.1). Catalysed by pyruvate dehydrogenase E1 component subunit alpha: PDHA2 (105812678), PDHA1 (105816316); pyruvate dehydrogenase E1 component subunit beta: PDHB (105826852).
Step 2: 2-(alpha-Hydroxyethyl)thiamine diphosphate + Enzyme N6-(lipoyl)lysine <=> [Dihydrolipoyllysine-residue acetyltransferase] S-acetyldihydrolipoyllysine + Thiamin diphosphate (R03270, EC 1.2.4.1). Catalysed by pyruvate dehydrogenase E1 component subunit alpha: PDHA2, PDHA1; pyruvate dehydrogenase E1 component subunit beta: PDHB.
Step 3: [Dihydrolipoyllysine-residue acetyltransferase] S-acetyldihydrolipoyllysine => Acetyl-CoA + Enzyme N6-(dihydrolipoyl)lysine. Acetyl-CoA + Enzyme N6-(dihydrolipoyl)lysine <=> CoA + [Dihydrolipoyllysine-residue acetyltransferase] S-acetyldihydrolipoyllysine (R02569, EC 2.3.1.12). Catalysed by pyruvate dehydrogenase E2 component (dihydrolipoyllysine-residue acetyltransferase): DLAT (105822196).
* Alternative to steps 1-3: Pyruvate => Acetyl-CoA. Pyruvate + CoA + NAD+ <=> Acetyl-CoA + CO2 + NADH + H+ (R00209, EC 1.2.1.104). Catalysed by pyruvate dehydrogenase E1 component subunit alpha: PDHA2, PDHA1; pyruvate dehydrogenase E1 component subunit beta: PDHB; dihydrolipoyl dehydrogenase: DLD (105815193); pyruvate dehydrogenase E2 component (dihydrolipoyllysine-residue acetyltransferase): DLAT.
Step 4: Enzyme N6-(dihydrolipoyl)lysine <=> Enzyme N6-(lipoyl)lysine. Enzyme N6-(dihydrolipoyl)lysine + NAD+ <=> Enzyme N6-(lipoyl)lysine + NADH + H+ (R07618, EC 1.8.1.4). Catalysed by dihydrolipoyl dehydrogenase: DLD.

Glycine cleavage system (module M00621, complete in this genome)
Step 1: Glycine + Lipoylprotein <=> [Protein]-S8-aminomethyldihydrolipoyllysine + CO2 (R03425, EC 1.4.4.2). Catalysed by glycine cleavage system P protein (glycine dehydrogenase): GLDC (105812850).
Step 2: [Protein]-S8-aminomethyldihydrolipoyllysine + Tetrahydrofolate <=> Dihydrolipoylprotein + 5,10-Methylenetetrahydrofolate + Ammonia (R04125, EC 2.1.2.10). Catalysed by glycine cleavage system T protein (aminomethyltransferase): AMT (105819540).
Step 3: Dihydrolipoylprotein <=> Lipoylprotein. Dihydrolipoylprotein + NAD+ <=> Lipoylprotein + NADH + H+ (R03815, EC 1.8.1.4). Catalysed by dihydrolipoyl dehydrogenase: DLD.
Step 4: From the substrate of step 2: Glycine + Tetrahydrofolate => Ammonia + 5,10-Methylenetetrahydrofolate. Glycine + Tetrahydrofolate + NAD+ <=> 5,10-Methylenetetrahydrofolate + Ammonia + CO2 + NADH + H+ (R01221, EC 1.4.1.27). Catalysed by glycine cleavage system P protein (glycine dehydrogenase): GLDC; dihydrolipoyl dehydrogenase: DLD; glycine cleavage system T protein (aminomethyltransferase): AMT; glycine cleavage system H protein: 105812774, GCSH (105813458), 105815865.

Lipoic acid biosynthesis, animals and bacteria, octanoyl-ACP => dihydrolipoyl-H => dihydrolipoyl-E2 (module M00883, complete in this genome)
Step 1: Octanoyl-[acp] => [Glycine cleavage system H]-N6-octanoyl-L-lysine. Octanoyl-[acp] + Glycine cleavage system H <=> [Glycine cleavage system H]-N6-octanoyl-L-lysine + Acyl-carrier protein (R12428, EC 2.3.1.181). Catalysed by lipoyl(octanoyl) transferase 2: LIPT2 (105811417).
Step 2: [Glycine cleavage system H]-N6-octanoyl-L-lysine => Dihydrolipoylprotein. [Glycine cleavage system H]-N6-octanoyl-L-lysine + [Fe-S] cluster scaffold protein carrying a [4Fe-4S]2+ cluster + 2 S-Adenosyl-L-methionine + 2 Reduced [2Fe-2S] ferredoxin + 8 H+ <=> Dihydrolipoylprotein + [Fe-S] cluster scaffold protein + 2 Hydrogen sulfide + 4 Fe2+ + 2 L-Methionine + 2 5'-Deoxyadenosine + 2 Oxidized [2Fe-2S] ferredoxin (R12424, EC 2.8.1.8). Catalysed by lipoyl synthase: LIAS (105810502).
Step 3: Dihydrolipoylprotein => Enzyme N6-(dihydrolipoyl)lysine. Dihydrolipoylprotein + Lipoyl-carrier protein E2 <=> Glycine cleavage system H + Enzyme N6-(dihydrolipoyl)lysine (R12432, EC 2.3.1.204). Catalysed by lipoyltransferase 1: LIPT1 (105808335).

Lipoic acid biosynthesis, plants and bacteria, octanoyl-ACP => dihydrolipoyl-E2/H (module M00881, partly present)
Step 1: Octanoyl-[acp] => [Lipoyl-carrier protein E2]-N6-octanoyl-L-lysine. Octanoyl-[acp] + Lipoyl-carrier protein E2 <=> [Lipoyl-carrier protein E2]-N6-octanoyl-L-lysine + Acyl-carrier protein (R12427, EC 2.3.1.181). Catalysed by lipoyltransferase 1: LIPT1.
Step 2: [Lipoyl-carrier protein E2]-N6-octanoyl-L-lysine => Enzyme N6-(dihydrolipoyl)lysine. [Lipoyl-carrier protein E2]-N6-octanoyl-L-lysine + [Fe-S] cluster scaffold protein carrying a [4Fe-4S]2+ cluster + 2 S-Adenosyl-L-methionine + 2 Reduced [2Fe-2S] ferredoxin + 8 H+ <=> Enzyme N6-(dihydrolipoyl)lysine + [Fe-S] cluster scaffold protein + 2 Hydrogen sulfide + 4 Fe2+ + 2 L-Methionine + 2 5'-Deoxyadenosine + 2 Oxidized [2Fe-2S] ferredoxin (R12423, EC 2.8.1.8). Catalysed by lipoyl synthase: LIAS.
Step 3: From the substrate of step 1: Octanoyl-[acp] => [Glycine cleavage system H]-N6-octanoyl-L-lysine. Reaction R12428 (LIPT2), as in step 1 of module M00883.
Step 4: [Glycine cleavage system H]-N6-octanoyl-L-lysine => Dihydrolipoylprotein. Reaction R12424 (LIAS), as in step 2 of module M00883.

Further reactions
* Links Enzyme N6-(dihydrolipoyl)lysine + 2-Methylpropanoyl-CoA and [Dihydrolipoyllysine-residue (2-methylpropanoyl)transferase] S-(2-methylpropanoyl)dihydrolipoyllysine. 2-Methylpropanoyl-CoA + Enzyme N6-(dihydrolipoyl)lysine <=> CoA + [Dihydrolipoyllysine-residue (2-methylpropanoyl)transferase] S-(2-methylpropanoyl)dihydrolipoyllysine (R02662, EC 2.3.1.168). Catalysed by 2-oxoisovalerate dehydrogenase E2 component (dihydrolipoyl transacylase): DBT (105818735).
* Links Enzyme N6-(dihydrolipoyl)lysine + (S)-2-Methylbutanoyl-CoA and [Dihydrolipoyllysine-residue (2-methylpropanoyl)transferase] S-(2-methylbutanoyl)dihydrolipoyllysine. (S)-2-Methylbutanoyl-CoA + Enzyme N6-(dihydrolipoyl)lysine <=> CoA + [Dihydrolipoyllysine-residue (2-methylpropanoyl)transferase] S-(2-methylbutanoyl)dihydrolipoyllysine (R03174, EC 2.3.1.168). Catalysed by 2-oxoisovalerate dehydrogenase E2 component (dihydrolipoyl transacylase): DBT.
* Links Enzyme N6-(dihydrolipoyl)lysine + 3-Methylbutanoyl-CoA and [Dihydrolipoyllysine-residue (2-methylpropanoyl)transferase] S-(3-methylbutanoyl)dihydrolipoyllysine. 3-Methylbutanoyl-CoA + Enzyme N6-(dihydrolipoyl)lysine <=> CoA + [Dihydrolipoyllysine-residue (2-methylpropanoyl)transferase] S-(3-methylbutanoyl)dihydrolipoyllysine (R04097, EC 2.3.1.168). Catalysed by 2-oxoisovalerate dehydrogenase E2 component (dihydrolipoyl transacylase): DBT.
* 2-Oxoglutarate + Thiamin diphosphate => 3-Carboxy-1-hydroxypropyl-ThPP. 2-Oxoglutarate + Thiamin diphosphate <=> 3-Carboxy-1-hydroxypropyl-ThPP + CO2 (R00621, EC 1.2.4.2). Catalysed by 2-oxoglutarate dehydrogenase E1 component: OGDH (105812482), OGDHL (105825966).
* 3-Carboxy-1-hydroxypropyl-ThPP + Enzyme N6-(lipoyl)lysine <=> [Dihydrolipoyllysine-residue succinyltransferase] S-succinyldihydrolipoyllysine + Thiamin diphosphate (R03316, EC 1.2.4.2). Catalysed by 2-oxoglutarate dehydrogenase E1 component: OGDH, OGDHL.
* Links Thiamin diphosphate + 3-Methyl-2-oxobutanoic acid and 2-Methyl-1-hydroxypropyl-ThPP. 3-Methyl-2-oxobutanoic acid + Thiamin diphosphate <=> 2-Methyl-1-hydroxypropyl-ThPP + CO2 (R07599, EC 1.2.4.4). Catalysed by 2-oxoisovalerate dehydrogenase E1 component subunit alpha: BCKDHA (105820564); 2-oxoisovalerate dehydrogenase E1 component subunit beta: BCKDHB (105811771).
* Links 2-Methyl-1-hydroxypropyl-ThPP + Enzyme N6-(lipoyl)lysine and Thiamin diphosphate + [Dihydrolipoyllysine-residue (2-methylpropanoyl)transferase] S-(2-methylpropanoyl)dihydrolipoyllysine. 2-Methyl-1-hydroxypropyl-ThPP + Enzyme N6-(lipoyl)lysine <=> [Dihydrolipoyllysine-residue (2-methylpropanoyl)transferase] S-(2-methylpropanoyl)dihydrolipoyllysine + Thiamin diphosphate (R07600, EC 1.2.4.4). Catalysed by 2-oxoisovalerate dehydrogenase E1 component subunit alpha: BCKDHA; 2-oxoisovalerate dehydrogenase E1 component subunit beta: BCKDHB.
* Links Thiamin diphosphate + 4-Methyl-2-oxopentanoate and 3-Methyl-1-hydroxybutyl-ThPP. 4-Methyl-2-oxopentanoate + Thiamin diphosphate <=> 3-Methyl-1-hydroxybutyl-ThPP + CO2 (R07601, EC 1.2.4.4). Catalysed by 2-oxoisovalerate dehydrogenase E1 component subunit alpha: BCKDHA; 2-oxoisovalerate dehydrogenase E1 component subunit beta: BCKDHB.
* Links 3-Methyl-1-hydroxybutyl-ThPP + Enzyme N6-(lipoyl)lysine and Thiamin diphosphate + [Dihydrolipoyllysine-residue (2-methylpropanoyl)transferase] S-(3-methylbutanoyl)dihydrolipoyllysine. 3-Methyl-1-hydroxybutyl-ThPP + Enzyme N6-(lipoyl)lysine <=> [Dihydrolipoyllysine-residue (2-methylpropanoyl)transferase] S-(3-methylbutanoyl)dihydrolipoyllysine + Thiamin diphosphate (R07602, EC 1.2.4.4). Catalysed by 2-oxoisovalerate dehydrogenase E1 component subunit alpha: BCKDHA; 2-oxoisovalerate dehydrogenase E1 component subunit beta: BCKDHB.
* Links Thiamin diphosphate + (S)-3-Methyl-2-oxopentanoic acid and 2-Methyl-1-hydroxybutyl-ThPP. (S)-3-Methyl-2-oxopentanoic acid + Thiamin diphosphate <=> 2-Methyl-1-hydroxybutyl-ThPP + CO2 (R07603, EC 1.2.4.4). Catalysed by 2-oxoisovalerate dehydrogenase E1 component subunit alpha: BCKDHA; 2-oxoisovalerate dehydrogenase E1 component subunit beta: BCKDHB.
* Links 2-Methyl-1-hydroxybutyl-ThPP + Enzyme N6-(lipoyl)lysine and Thiamin diphosphate + [Dihydrolipoyllysine-residue (2-methylpropanoyl)transferase] S-(2-methylbutanoyl)dihydrolipoyllysine. 2-Methyl-1-hydroxybutyl-ThPP + Enzyme N6-(lipoyl)lysine <=> [Dihydrolipoyllysine-residue (2-methylpropanoyl)transferase] S-(2-methylbutanoyl)dihydrolipoyllysine + Thiamin diphosphate (R07604, EC 1.2.4.4). Catalysed by 2-oxoisovalerate dehydrogenase E1 component subunit alpha: BCKDHA; 2-oxoisovalerate dehydrogenase E1 component subunit beta: BCKDHB.
* Thiamin diphosphate + 2-Oxoadipate => 4-Carboxy-1-hydroxybutyryl-ThPP. 2-Oxoadipate + Thiamin diphosphate <=> 4-Carboxy-1-hydroxybutyryl-ThPP + CO2 (R13166, EC 1.2.4.-). Catalysed by 2-oxoadipate dehydrogenase E1 component: DHTKD1 (105808524).
* 4-Carboxy-1-hydroxybutyryl-ThPP + Enzyme N6-(lipoyl)lysine <=> [Dihydrolipoyllysine-residue succinyltransferase] S-glutaryldihydrolipoyllysine + Thiamin diphosphate (R13167, EC 1.2.4.-). Catalysed by 2-oxoadipate dehydrogenase E1 component: DHTKD1.
* [Dihydrolipoyllysine-residue succinyltransferase] S-glutaryldihydrolipoyllysine => Enzyme N6-(dihydrolipoyl)lysine + Glutaryl-CoA. Glutaryl-CoA + Enzyme N6-(dihydrolipoyl)lysine <=> CoA + [Dihydrolipoyllysine-residue succinyltransferase] S-glutaryldihydrolipoyllysine (R02571, EC 2.3.1.61). Catalysed by 2-oxoglutarate dehydrogenase E2 component (dihydrolipoamide succinyltransferase): DLST (105819896).
* [Dihydrolipoyllysine-residue succinyltransferase] S-succinyldihydrolipoyllysine => Succinyl-CoA + Enzyme N6-(dihydrolipoyl)lysine. Succinyl-CoA + Enzyme N6-(dihydrolipoyl)lysine <=> CoA + [Dihydrolipoyllysine-residue succinyltransferase] S-succinyldihydrolipoyllysine (R02570, EC 2.3.1.61). Catalysed by 2-oxoglutarate dehydrogenase E2 component (dihydrolipoamide succinyltransferase): DLST.
* (R)-Lipoate => Lipoyl-AMP. ATP + (R)-Lipoate <=> Diphosphate + Lipoyl-AMP (R07770, EC 6.3.1.20). Catalysed by medium-chain acyl-CoA ligase / lipoate-activating enzyme: ACSM1 (105812926).
* Lipoyl-AMP => Enzyme N6-(lipoyl)lysine. Lipoyl-AMP + Lipoyl-carrier protein E2 <=> Enzyme N6-(lipoyl)lysine + AMP (R12450). Catalysed by lipoyltransferase 1: LIPT1.

Modules complete in this genome
* Glycine cleavage system (M00621)
* Pyruvate oxidation, pyruvate => acetyl-CoA (M00307)
* Lipoic acid biosynthesis, eukaryotes, octanoyl-ACP => dihydrolipoyl-H (M00882)
* Lipoic acid biosynthesis, animals and bacteria, octanoyl-ACP => dihydrolipoyl-H => dihydrolipoyl-E2 (M00883)
